Isoprenoid biosynthesis in Reinekea forsetii Hel1 31 D35

Genome GCF_002795845.1 (Gammaproteobacteria); 12 of 18 orthologous groups present.

- GlpA, Glycerol-3-phosphate dehydrogenase (COG0578; EC 1.1.5.3): REIFOR_RS03280 (WP_100256203.1, 530 aa)
- GpsA, Glycerol-3-phosphate dehydrogenase (COG0240; EC 1.1.1.94): REIFOR_RS10720 (WP_100257556.1, 342 aa)
- DAK1, Dihydroxyacetone kinase (COG2376; EC 2.7.1.29;EC 2.7.1.121): REIFOR_RS12260 (WP_100257836.1, 539 aa)
- PksG, 3-hydroxy-3-methylglutaryl CoA synthase (COG3425; EC 2.3.3.10): REIFOR_RS05700 (WP_100256638.1, 405 aa)
- LldD, Isopentenyl-diphosphate delta-isomerase (COG1304; EC 5.3.3.2): REIFOR_RS02025 (WP_100255974.1, 380 aa)
- Dxr, 1-deoxy-D-xylulose 5-phosphate reductoisomerase (COG0743; EC 1.1.1.267): REIFOR_RS04725 (WP_227003762.1, 390 aa)
- IspA, Geranylgeranyl pyrophosphate synthase (COG0142; EC 2.5.1.10): REIFOR_RS12045 (WP_100257794.1, 322 aa), REIFOR_RS13965 (WP_100258149.1, 293 aa)
- IspD, 2-C-methyl-D-erythritol 4-phosphate cytidylyltransferase (COG1211; EC 2.7.7.60): REIFOR_RS04805 (WP_158524290.1, 227 aa)
- IspE, 4-diphosphocytidyl-2-C-methyl-D-erythritol 2-phosphate synthase (COG1947; EC 2.7.1.148): REIFOR_RS06865 (WP_100256856.1, 287 aa)
- IspF, 2-C-methyl-D-erythritol 2,4-cyclodiphosphate synthase (COG0245; EC 4.6.1.12): REIFOR_RS04810 (WP_100256490.1, 162 aa)
- IspG, 4-hydroxy-3-methylbut-2-enyl diphosphate synthase IspG/GcpE (COG0821; EC 1.17.7.1;EC 1.17.7.3): REIFOR_RS10220 (WP_100257461.1, 372 aa)
- IspH, 4-Hydroxy-3-methylbut-2-enyl diphosphate reductase IspH (COG0761; EC 1.17.7.4): REIFOR_RS02060 (WP_100255981.1, 315 aa)
Not found in this genome: GldA (COG0371), HMG1 (COG1257), ERG12 (COG1577), ERG8 (COG3890), MVD1 (COG3407), Idi (COG1443)
